A KEGG organism pathway
Organism: Thermocrinis ruber (Prokaryotes > Bacteria > Aquificota > Thermocrinis)
Derived from the reference map by orthology, which does not show that the pathway is active here.

Reaction sequence 1
(1) L-Glutamate => N-Acetyl-L-glutamate. Acetyl-CoA + L-Glutamate <=> CoA + N-Acetyl-L-glutamate (R00259, EC 2.3.1.1). Catalysed by amino-acid N-acetyltransferase: THERU_02430; glutamate N-acetyltransferase / amino-acid N-acetyltransferase: THERU_02995.
(2) N-Acetyl-L-glutamate => N-Acetyl-L-glutamate 5-phosphate. ATP + N-Acetyl-L-glutamate <=> ADP + N-Acetyl-L-glutamate 5-phosphate (R02649, EC 2.7.2.8). Catalysed by acetylglutamate kinase: THERU_08025.
(3) N-Acetyl-L-glutamate 5-phosphate => N-Acetyl-L-glutamate 5-semialdehyde. N-Acetyl-L-glutamate 5-semialdehyde + Orthophosphate + NADP+ <=> N-Acetyl-L-glutamate 5-phosphate + NADPH + H+ (R03443, EC 1.2.1.38). Catalysed by N-acetyl-gamma-glutamyl-phosphate reductase: THERU_06260.
(4) N-Acetyl-L-glutamate 5-semialdehyde => N-Acetylornithine. N-Acetylornithine + 2-Oxoglutarate <=> N-Acetyl-L-glutamate 5-semialdehyde + L-Glutamate (R02283, EC 2.6.1.11). Catalysed by acetylornithine/N-succinyldiaminopimelate aminotransferase: THERU_02750.
(5) N-Acetylornithine <=> L-Ornithine. N-Acetylornithine + L-Glutamate <=> L-Ornithine + N-Acetyl-L-glutamate (R02282, EC 2.3.1.35). Catalysed by glutamate N-acetyltransferase / amino-acid N-acetyltransferase: THERU_02995.

Reaction sequence 2
(1) Carbamoyl phosphate + L-Ornithine => L-Citrulline. Carbamoyl phosphate + L-Ornithine <=> Orthophosphate + L-Citrulline (R01398, EC 2.1.3.3). Catalysed by ornithine carbamoyltransferase: THERU_03065.
(2) L-Citrulline + L-Aspartate => N-(L-Arginino)succinate. ATP + L-Citrulline + L-Aspartate <=> AMP + Diphosphate + N-(L-Arginino)succinate (R01954, EC 6.3.4.5). Catalysed by argininosuccinate synthase: THERU_03215.
(3) N-(L-Arginino)succinate => L-Arginine + Fumarate. N-(L-Arginino)succinate <=> Fumarate + L-Arginine (R01086, EC 4.3.2.1). Catalysed by argininosuccinate lyase: THERU_03745.

Reaction sequence 3 (genes listed for only part of it)
(1) Ammonia => L-Glutamine. ATP + L-Glutamate + Ammonia <=> ADP + Orthophosphate + L-Glutamine (R00253, EC 6.3.1.2). Catalysed by glutamine synthetase: THERU_07065.
(2) L-Glutamine => Carbamoyl phosphate. 2 ATP + L-Glutamine + HCO3- + H2O <=> 2 ADP + Orthophosphate + L-Glutamate + Carbamoyl phosphate (R00575, EC 6.3.5.5). Catalysed by carbamoyl-phosphate synthase large subunit: THERU_00970, THERU_05880; carbamoyl-phosphate synthase small subunit: THERU_06445.
(3) Carbamoyl phosphate => L-Citrulline. Reaction R01398 (THERU_03065), as in step 1 of reaction sequence 2.
(4) L-Citrulline => N-(L-Arginino)succinate. Reaction R01954 (THERU_03215), as in step 2 of reaction sequence 2.
(5) N-(L-Arginino)succinate => L-Arginine. Reaction R01086 (THERU_03745), as in step 3 of reaction sequence 2.
(6) L-Arginine => CO2 + Ammonia. Reaction R13308. No gene is listed for this step.

Further reactions
- L-Glutamine => Ammonia. L-Glutamine + H2O <=> L-Glutamate + Ammonia (R00256, EC 3.5.1.2, 6.3.5.5). Catalysed by carbamoyl-phosphate synthase large subunit: THERU_00970, THERU_05880; carbamoyl-phosphate synthase small subunit: THERU_06445; phosphoribosylformylglycinamidine synthase subunit PurQ / glutaminase: THERU_01825.
- 2-Oxoglutarate => L-Glutamate. L-Aspartate + 2-Oxoglutarate <=> Oxaloacetate + L-Glutamate (R00355, EC 2.6.1.1). Catalysed by aspartate aminotransferase: THERU_07750.

The pathway described above: Arginine biosynthesis - Thermocrinis ruber
KEGG pathway trd00220
Class: Metabolism > Amino acid metabolism

Modules complete in this genome
- Ornithine biosynthesis, glutamate => ornithine (M00028)
- Arginine biosynthesis, ornithine => arginine (M00844)
